Starch and sucrose metabolism - Pseudofrankia inefficax
KEGG pathway fri00500
Organism: Pseudofrankia inefficax (Prokaryotes > Bacteria > Actinomycetota > Pseudofrankia)
Genes are placed on KEGG's reference pathway by orthology. The organism may not use every step.
Class: Metabolism > Carbohydrate metabolism

[Glycogen biosynthesis, glucose-1P => glycogen/starch (module M00854, complete in this genome)]
(1) D-Glucose 1-phosphate => UDP-glucose. UTP + D-Glucose 1-phosphate <=> Diphosphate + UDP-glucose (R00289, EC 2.7.7.9). Catalysed by UTP--glucose-1-phosphate uridylyltransferase: FraEuI1c_0541.
(2) UDP-glucose => Amylose. UDP-glucose + Amylose <=> UDP + Amylose (R00292, EC 2.4.1.11). Catalysed by glycogen synthase: FraEuI1c_0639.
(3) From the substrate of step 1: D-Glucose 1-phosphate => ADP-glucose. ATP + D-Glucose 1-phosphate <=> Diphosphate + ADP-glucose (R00948, EC 2.7.7.27). Catalysed by glucose-1-phosphate adenylyltransferase: FraEuI1c_4845.
(4) ADP-glucose => Amylose. Reaction R02421. No gene is listed for this step.
(5) Amylose <=> Starch (R02110, EC 2.4.1.18). Catalysed by 1,4-alpha-glucan branching enzyme: FraEuI1c_6053, FraEuI1c_0965; 1,4-alpha-glucan branching enzyme: FraEuI1c_1927.

[Trehalose biosynthesis, D-glucose-1P => trehalose (module M00565, partly present)]
(1) D-Glucose 1-phosphate => ADP-glucose. Reaction R00948 (FraEuI1c_4845), as in step 3 of module M00854.
(2) ADP-glucose => Amylose. Reaction R02421. No gene is listed for this step.
(3) Amylose => Starch. Reaction R02110 (FraEuI1c_6053, FraEuI1c_0965, FraEuI1c_1927), as in step 5 of module M00854.
(4) Starch => Maltodextrin. Starch + n H2O <=> (n+1) Maltodextrin (R11261, EC 3.2.1.68). Catalysed by isoamylase: FraEuI1c_2311, FraEuI1c_0984.
(5) Maltodextrin <=> 1-alpha-D-[(1->4)-alpha-D-Glucosyl](n-1)-alpha-D-glucopyranoside (R01824, EC 5.4.99.15). Catalysed by (1->4)-alpha-D-glucan 1-alpha-D-glucosylmutase: FraEuI1c_2310.
(6) 1-alpha-D-[(1->4)-alpha-D-Glucosyl](n-1)-alpha-D-glucopyranoside => alpha,alpha-Trehalose. 1-alpha-D-[(1->4)-alpha-D-Glucosyl](n-1)-alpha-D-glucopyranoside + H2O <=> alpha,alpha-Trehalose + Maltodextrin (R11256, EC 3.2.1.141). Catalysed by maltooligosyltrehalose trehalohydrolase: FraEuI1c_2309.

[Glycogen degradation, glycogen => glucose-6P (module M00855, partly present)]
(1) Starch => D-Glucose 1-phosphate. Starch + Orthophosphate <=> Amylose + D-Glucose 1-phosphate (R02111, EC 2.4.1.1). Catalysed by glycogen phosphorylase: FraEuI1c_0981; 4-alpha-glucanotransferase: FraEuI1c_5131.
(2) D-Glucose 1-phosphate <=> D-Glucose 6-phosphate (R08639, EC 5.4.2.2). Catalysed by phosphoglucomutase: FraEuI1c_1982.

[Further reactions]
  D-Glucose 1-phosphate => CDP-glucose. CTP + D-Glucose 1-phosphate <=> Diphosphate + CDP-glucose (R00956, EC 2.7.7.33). Catalysed by glucose-1-phosphate cytidylyltransferase: FraEuI1c_0643, FraEuI1c_0182.
  D-Glucose => D-Glucose 6-phosphate. ATP + D-Glucose <=> ADP + D-Glucose 6-phosphate (R00299, EC 2.7.1.2). Catalysed by glucokinase: FraEuI1c_3026, FraEuI1c_1808, FraEuI1c_2586, FraEuI1c_0041, FraEuI1c_0990.
  alpha,alpha-Trehalose => D-Glucose. alpha,alpha-Trehalose + H2O <=> 2 D-Glucose (R00010, EC 3.2.1.28). Catalysed by alpha,alpha-trehalase: FraEuI1c_0078, FraEuI1c_6543.
  alpha,alpha-Trehalose => D-Glucose + beta-D-Glucose 1-phosphate. alpha,alpha-Trehalose + Orthophosphate <=> D-Glucose + beta-D-Glucose 1-phosphate (R02727, EC 2.4.1.64). Catalysed by alpha,alpha-trehalose phosphorylase: FraEuI1c_0228.
  D-Glucose 6-phosphate <=> D-Fructose 6-phosphate (R00771, EC 5.3.1.9). Catalysed by glucose-6-phosphate isomerase: FraEuI1c_7134; glucose/mannose-6-phosphate isomerase: FraEuI1c_6059.
  UDP-glucose + D-Glucose 6-phosphate => alpha,alpha'-Trehalose 6-phosphate. UDP-glucose + alpha-D-Glucose 6-phosphate <=> UDP + alpha,alpha'-Trehalose 6-phosphate (R02737, EC 2.4.1.15). Catalysed by trehalose 6-phosphate synthase: FraEuI1c_0139, FraEuI1c_2955.
  alpha,alpha'-Trehalose 6-phosphate => alpha,alpha-Trehalose. alpha,alpha'-Trehalose 6-phosphate + H2O <=> alpha,alpha-Trehalose + Orthophosphate (R02778, EC 3.1.3.12). Catalysed by trehalose 6-phosphate phosphatase: FraEuI1c_0140.
  D-Glucose 1-phosphate + ADP-glucose => alpha-Maltose 1-phosphate. ADP-glucose + D-Glucose 1-phosphate <=> ADP + alpha-Maltose 1-phosphate (R11530, EC 2.4.1.342). Catalysed by alpha-maltose-1-phosphate synthase: FraEuI1c_4846.
  alpha-Maltose 1-phosphate => Amylose. alpha-Maltose 1-phosphate + Amylose(n) <=> Orthophosphate + Amylose(n+2) (R09994, EC 2.4.99.16). Catalysed by starch synthase (maltosyl-transferring): FraEuI1c_0968.
  Cellobiose => D-Glucose. Cellobiose + H2O <=> 2 D-Glucose (R00306, EC 3.2.1.21). Catalysed by beta-glucosidase: FraEuI1c_5223, FraEuI1c_3421; beta-glucosidase: FraEuI1c_3423, FraEuI1c_6918, FraEuI1c_5652.
  Cellodextrin => Cellobiose + D-Glucose. Cellodextrin + (n-2) H2O <=> (n-2) D-Glucose + Cellobiose (R02887, EC 3.2.1.21). Catalysed by beta-glucosidase: FraEuI1c_5223, FraEuI1c_3421; beta-glucosidase: FraEuI1c_3423, FraEuI1c_6918, FraEuI1c_5652.
  Starch <=> Dextrin + Maltose (R02112, EC 3.2.1.1). Catalysed by maltose alpha-D-glucosyltransferase / alpha-amylase: FraEuI1c_0967.
  Maltose => D-Glucose. Maltose + H2O <=> 2 D-Glucose (R00028, EC 3.2.1.20). Catalysed by alpha-glucosidase: FraEuI1c_5137.
  Maltose <=> alpha,alpha-Trehalose (R01557, EC 5.4.99.16). Catalysed by maltose alpha-D-glucosyltransferase / alpha-amylase: FraEuI1c_0967.
  Maltose => D-Glucose + Amylose. Amylose + n D-Glucose <=> n Maltose (R05196, EC 2.4.1.25). Catalysed by 4-alpha-glucanotransferase: FraEuI1c_5131.
  Maltose => alpha-Maltose 1-phosphate. ATP + Maltose <=> ADP + alpha-Maltose 1-phosphate (R09945, EC 2.7.1.175). Catalysed by maltokinase: FraEuI1c_0491, FraEuI1c_0966.
  Maltodextrin => Maltose. Maltodextrin + H2O <=> Maltose (R11262, EC 3.2.1.1). Catalysed by maltose alpha-D-glucosyltransferase / alpha-amylase: FraEuI1c_0967.
  Sucrose => D-Glucose + D-Fructose. Sucrose + H2O <=> D-Fructose + D-Glucose (R00801, EC 3.2.1.20). Catalysed by alpha-glucosidase: FraEuI1c_5137.
  beta-D-Glucoside => D-Glucose. beta-D-Glucoside + H2O <=> D-Glucose + ROH (R03527, EC 3.2.1.21). Catalysed by beta-glucosidase: FraEuI1c_5223, FraEuI1c_3421; beta-glucosidase: FraEuI1c_3423, FraEuI1c_6918, FraEuI1c_5652.

[Modules complete in this genome]
  Glycogen biosynthesis, glucose-1P => glycogen/starch (M00854)
